Pathway: Galactose metabolism - Halobaculum rubrum
KEGG pathway hrm00052
Organism: Halobaculum rubrum (Prokaryotes > Archaea > Methanobacteriota > Halobaculum)
The steps and any description are KEGG's general ones. This genome's genes are matched to them by orthology.
Class: Metabolism > Carbohydrate metabolism

[Reactions]
  UDP-alpha-D-galactose <=> UDP-glucose. UDP-glucose <=> UDP-alpha-D-galactose (R00291, EC 5.1.3.2). Catalysed by UDP-glucose 4-epimerase: K6T25_10835, K6T25_12045.
  D-Galactonate => 2-Dehydro-3-deoxy-D-galactonate. D-Galactonate <=> 2-Dehydro-3-deoxy-D-galactonate + H2O (R03033, EC 4.2.1.140, 4.2.1.6). Catalysed by galactonate dehydratase: dgoD (K6T25_12205); gluconate/galactonate dehydratase: K6T25_11995.
  alpha-D-Glucose <=> alpha-D-Glucose 6-phosphate. ATP + alpha-D-Glucose <=> ADP + alpha-D-Glucose 6-phosphate (R01786, EC 2.7.1.2). Catalysed by glucokinase: K6T25_04320.
  Sucrose => D-Glucose + D-Fructose. Sucrose + H2O <=> D-Fructose + D-Glucose (R00801, EC 3.2.1.26). Catalysed by beta-fructofuranosidase: K6T25_08280.
  Raffinose => Melibiose. Raffinose + H2O <=> Melibiose + D-Fructose (R02410, EC 3.2.1.26). Catalysed by beta-fructofuranosidase: K6T25_08280.
  Stachyose => D-Gal alpha 1->6D-Gal alpha 1->6D-Glucose. Stachyose + H2O <=> D-Gal alpha 1->6D-Gal alpha 1->6D-Glucose + D-Fructose (R03635, EC 3.2.1.26). Catalysed by beta-fructofuranosidase: K6T25_08280.
  D-Glucose 1-phosphate <=> UDP-glucose. UTP + D-Glucose 1-phosphate <=> Diphosphate + UDP-glucose (R00289, EC 2.7.7.9). Catalysed by UTP--glucose-1-phosphate uridylyltransferase: galU (K6T25_01920).
  D-Glucose 1-phosphate <=> alpha-D-Glucose 6-phosphate (R00959, EC 5.4.2.2). Catalysed by phosphomannomutase / phosphoglucomutase: glmM (K6T25_06860).
